Nicotinate and nicotinamide metabolism - Corynebacterium vitaeruminis
KEGG pathway cvt00760
Organism: Corynebacterium vitaeruminis (Prokaryotes > Bacteria > Actinomycetota > Corynebacterium)
The steps and any description are KEGG's general ones. This genome's genes are matched to them by orthology.
Class: Metabolism > Metabolism of cofactors and vitamins

## NAD biosynthesis, aspartate => quinolinate => NAD (module M00115, complete in this genome)
(1) L-Aspartate => Iminoaspartate. L-Aspartate + Oxygen <=> Iminoaspartate + Hydrogen peroxide (R00481, EC 1.4.3.16). Catalysed by L-aspartate oxidase: B843_06235.
(2) Iminoaspartate => Quinolinate. Quinolinate + 2 H2O + Orthophosphate <=> Iminoaspartate + Glycerone phosphate (R04292, EC 2.5.1.72). Catalysed by quinolinate synthase: B843_06230.
(3) Quinolinate => Nicotinate D-ribonucleotide. Nicotinate D-ribonucleotide + Diphosphate + CO2 <=> Quinolinate + 5-Phospho-alpha-D-ribose 1-diphosphate (R03348, EC 2.4.2.19). Catalysed by nicotinate-nucleotide pyrophosphorylase (carboxylating): B843_06240.
(4) Nicotinate D-ribonucleotide <=> Deamino-NAD+. ATP + Nicotinate D-ribonucleotide <=> Diphosphate + Deamino-NAD+ (R03005, EC 2.7.7.18). Catalysed by nicotinate-nucleotide adenylyltransferase: nadD (B843_09820).
(5) Deamino-NAD+ => NAD+. ATP + Deamino-NAD+ + Ammonia <=> AMP + Diphosphate + NAD+ (R00189, EC 6.3.1.5). Catalysed by NAD+ synthase: nadE (B843_10630).

## Further reactions
Succinate semialdehyde => Succinate. Succinate semialdehyde + NAD+ + H2O <=> Succinate + NADH + H+ (R00713, EC 1.2.1.16). Catalysed by succinate-semialdehyde dehydrogenase / glutarate-semialdehyde dehydrogenase: B843_04410, B843_11770, gabD2 (B843_08910).
Succinate semialdehyde => Succinate. Succinate semialdehyde + NADP+ + H2O <=> Succinate + NADPH + H+ (R00714, EC 1.2.1.16, 1.2.1.79). Catalysed by succinate-semialdehyde dehydrogenase / glutarate-semialdehyde dehydrogenase: B843_04410, B843_11770, gabD2.
Nicotinate D-ribonucleotide <=> Nicotinate. Nicotinate D-ribonucleotide + Diphosphate + ADP + Orthophosphate <=> Nicotinate + 5-Phospho-alpha-D-ribose 1-diphosphate + ATP + H2O + H+ (R01724, EC 6.3.4.21). Catalysed by nicotinate phosphoribosyltransferase: B843_10575.
Nicotinate D-ribonucleotide => Nicotinate D-ribonucleoside. Nicotinate D-ribonucleotide + H2O <=> Nicotinate D-ribonucleoside + Orthophosphate (R03346, EC 3.1.3.5). Catalysed by 5'-nucleotidase: B843_00570.
Nicotinate D-ribonucleoside <=> Nicotinate. Nicotinate D-ribonucleoside + Orthophosphate <=> Nicotinate + alpha-D-Ribose 1-phosphate + H+ (R02295, EC 2.4.2.1). Catalysed by purine-nucleoside phosphorylase: B843_09665.
Deamino-NAD+ => Nicotinate D-ribonucleotide. Deamino-NAD+ + H2O <=> AMP + Nicotinate D-ribonucleotide (R03004, EC 3.6.1.22). Catalysed by NAD+ diphosphatase: B843_03235.
Nicotinamide => Nicotinate. Nicotinamide + H2O <=> Nicotinate + Ammonia (R01268, EC 3.5.1.19). Catalysed by nicotinamidase/pyrazinamidase: B843_10410.
NAD+ => Nicotinamide D-ribonucleotide. NAD+ + H2O <=> AMP + Nicotinamide D-ribonucleotide (R00103, EC 3.6.1.22). Catalysed by NAD+ diphosphatase: B843_03235.
Nicotinamide D-ribonucleotide <=> NAD+. ATP + Nicotinamide D-ribonucleotide <=> Diphosphate + NAD+ (R00137, EC 2.7.7.18). Catalysed by nicotinate-nucleotide adenylyltransferase: nadD.
NAD+ => NADP+. ATP + NAD+ <=> ADP + NADP+ (R00104, EC 2.7.1.23). Catalysed by NAD+ kinase: ppnK (B843_06670).
NAD+ => Nicotinamide. NAD+ + Histone N6-acetyl-L-lysine + H2O <=> Nicotinamide + Histone-L-lysine + O-Acetyl-ADP-ribose + H+ (R10633, EC 2.3.1.286). Catalysed by NAD-dependent protein deacetylase/lipoamidase: B843_10280.
NAD+ => Nicotinamide. NAD+ + Protein N6-acetyl-L-lysine + H2O <=> Nicotinamide + Protein lysine + O-Acetyl-ADP-ribose + H+ (R10634, EC 2.3.1.286). Catalysed by NAD-dependent protein deacetylase/lipoamidase: B843_10280.
Nicotinamide D-ribonucleotide => Nicotinate D-ribonucleotide. Nicotinamide D-ribonucleotide + H2O <=> Nicotinate D-ribonucleotide + Ammonia (R02322, EC 3.5.1.42). Catalysed by nicotinamide-nucleotide amidase: B843_08130.
Nicotinamide D-ribonucleotide => Nicotinamide-beta-riboside. Nicotinamide D-ribonucleotide + H2O <=> Nicotinamide-beta-riboside + Orthophosphate (R02323, EC 3.1.3.5). Catalysed by 5'-nucleotidase: B843_00570.
Nicotinamide-beta-riboside <=> Nicotinamide. Nicotinamide-beta-riboside + Orthophosphate <=> Nicotinamide + alpha-D-Ribose 1-phosphate (R02294, EC 2.4.2.1). Catalysed by purine-nucleoside phosphorylase: B843_09665.

## Modules complete in this genome
NAD biosynthesis, aspartate => quinolinate => NAD (M00115)
